Mitotic Metaphase/Anaphase Transition

Organism: Bos taurus
Source: Reactome R-BTA-68881; GO: metaphase/anaphase transition of mitotic cell cycle (GO:0007091)

Inferred computationally, by protein orthology, from the curated human pathway; names of forms and residue numbers follow that pathway's proteins.

Parent pathway: Mitotic Metaphase and Anaphase

Steps:

Step 1. Down Regulation of Emi1 through Phosphorylation of Emi1
Inputs: ATP + FBXO5
Outputs: p-FBXO5 + ADP
Takes place in: nucleoplasm
Enzyme or catalyst: p-T210-PLK1, protein serine/threonine kinase activity (EC 2.7.11.-)
Where:
  p-FBXO5: with phosphorylated residue
  p-T210-PLK1: with O-phospho-L-threonine at 210
References, PMID: 15148369, 15469984
Follows, from another pathway: Cytosolic PLK1 translocates to the nucleus (in Regulation of PLK1 Activity at G2/M Transition)

Genes (2): FBXO5, PLK1